Organism: Marchantia polymorpha
Source: MapMan bin assignment (PLAZA 5.0)

Genes assigned to this bin (1):
- Mapoly0003s0258

MapMan bin: Vesicle trafficking > post-Golgi trafficking > vesicle tethering > RAB5-RAB7-dependent pathway > RAB5 nucleotide exchange factor (VPS9)
Identifier: 22.3.4.5.2
Parent bin: Vesicle trafficking > post-Golgi trafficking > vesicle tethering > RAB5-RAB7-dependent pathway
